One subsystem of Afu_draft (panAsp-GEM), a genome-scale metabolic model of Aspergillus fumigatus: 5 reactions and 4 genes.
The model file names no subsystems; reactions are grouped by the subsystem or pathway that their identifiers have in BiGG, VMH, KEGG or MetaCyc, so a group may be only a fragment of its pathway.

1. hexanoyl-CoA:electron-transfer flavoprotein 2,3-oxidoreductase, EC 1.3.3.6, 1.3.8.1, 1.3.8.7, 1.3.8.8, 1.3.99.-
   FADH2 + trans-hex-2-enoyl-CoA => FAD + hexanoyl-CoA  (peroxisome)
   Genes: cluster_3362 or cluster_684

2. hexanoyl-CoA:electron-transfer flavoprotein 2,3-oxidoreductase, EC 1.3.3.6, 1.3.8.1, 1.3.8.7, 1.3.8.8, 1.3.99.-
   FADH2 + trans-hex-2-enoyl-CoA => FAD + hexanoyl-CoA  (mitochondrion)
   Genes: cluster_7964

3. decanoyl-CoA:electron-transfer flavoprotein 2,3-oxidoreductase, EC 1.3.3.6, 1.3.8.7, 1.3.8.8, 1.3.99.-
   FADH2 + trans-dec-2-enoyl-CoA => FAD + decanoyl-CoA  (peroxisome)
   Genes: cluster_3362 or cluster_684

4. decanoyl-CoA:electron-transfer flavoprotein 2,3-oxidoreductase, EC 1.3.3.6, 1.3.8.7, 1.3.8.8, 1.3.99.-
   FADH2 + trans-dec-2-enoyl-CoA => FAD + decanoyl-CoA  (mitochondrion)
   Genes: cluster_7964

5. cis,cis-3,6-Dodecadienoyl-CoA delta3-cis-delta2-trans-isomerase, EC 5.3.3.8
   cis,cis-3,6-Dodecadienoyl-CoA <=> trans,cis-Lauro-2,6-dienoyl-CoA  (cytoplasm)
   Genes: cluster_481

Subsystem: Fatty Acid Degradation